One subsystem of AGORA2 Fructobacillus pseudoficulneus DSM 15468, a genome-scale metabolic model of Fructobacillus pseudoficulneus DSM 15468, version 2.01: 3 reactions and 4 genes.

1. Acetyl-CoA carbolylase
   Acetyl-CoA + ATP + CO2 + H2O → ADP + 2 H+ + Malonyl-CoA + phosphate  (cytosol)
   MetaNetX MNXR80937

2. Malonyl Coenzyme A-Acp Transacylase, EC 2.3.1.85
   acyl carrier protein + Malonyl-CoA ⇌ CoA + Malonyl-[acyl-carrier protein]  (cytosol)
   Genes: BLW39_RS03990
   MetaNetX MNXR35619

3. Acetyl Coenzyme A Acp Transacylase, EC 2.3.1.38
   acyl carrier protein + Acetyl-CoA ⇌ Acetyl-ACP + CoA  (cytosol)
   Genes: (BLW39_RS04005 or BLW39_RS04140) and BLW39_RS03980
   MetaNetX MNXR35617

Subsystem: Fatty acid oxidation